# Pentose phosphate pathway - Hydrogenophaga taeniospiralis
KEGG pathway htn00030
Organism: Hydrogenophaga taeniospiralis (Prokaryotes > Bacteria > Betaproteobacteria > Hydrogenophaga)
Genes are placed on KEGG's reference pathway by orthology. The organism may not use every step.
Class: Metabolism > Carbohydrate metabolism

[Pentose phosphate pathway, non-oxidative phase, fructose-6P => ribose-5P (module M00007, complete in this genome)]
1. D-Fructose 6-phosphate + D-Glyceraldehyde 3-phosphate <=> D-Erythrose 4-phosphate + D-Xylulose 5-phosphate (R01067, EC 2.2.1.1). Catalysed by transketolase: tkt (KI616_20230), tkt (KI616_26525).
2. D-Erythrose 4-phosphate + D-Fructose 6-phosphate <=> Sedoheptulose 7-phosphate + D-Glyceraldehyde 3-phosphate. Sedoheptulose 7-phosphate + D-Glyceraldehyde 3-phosphate <=> D-Erythrose 4-phosphate + D-Fructose 6-phosphate (R08575, EC 2.2.1.2). Catalysed by transaldolase: tal (KI616_06220).
3. Sedoheptulose 7-phosphate + D-Glyceraldehyde 3-phosphate <=> D-Ribose 5-phosphate + D-Xylulose 5-phosphate (R01641, EC 2.2.1.1). Catalysed by transketolase: tkt.
4. D-Xylulose 5-phosphate <=> D-Ribulose 5-phosphate. D-Ribulose 5-phosphate <=> D-Xylulose 5-phosphate (R01529, EC 5.1.3.1). Catalysed by ribulose-phosphate 3-epimerase: rpe (KI616_20245), rpe (KI616_24365).
5. D-Ribulose 5-phosphate <=> D-Ribose 5-phosphate. D-Ribose 5-phosphate <=> D-Ribulose 5-phosphate (R01056, EC 5.3.1.6). Catalysed by ribose 5-phosphate isomerase A: rpiA (KI616_13975).

[Entner-Doudoroff pathway, glucose-6P => glyceraldehyde-3P + pyruvate (module M00008, complete in this genome)]
1. beta-D-Glucose 6-phosphate => D-Glucono-1,5-lactone 6-phosphate. beta-D-Glucose 6-phosphate + NADP+ <=> D-Glucono-1,5-lactone 6-phosphate + NADPH + H+ (R02736, EC 1.1.1.363, 1.1.1.49). Catalysed by glucose-6-phosphate 1-dehydrogenase: zwf (KI616_16940).
2. D-Glucono-1,5-lactone 6-phosphate => 6-Phospho-D-gluconate. D-Glucono-1,5-lactone 6-phosphate + H2O <=> 6-Phospho-D-gluconate (R02035, EC 3.1.1.31). Catalysed by 6-phosphogluconolactonase: pgl (KI616_16945); 6-phosphogluconolactonase: KI616_07035.
3. 6-Phospho-D-gluconate => 2-Dehydro-3-deoxy-6-phospho-D-gluconate. 6-Phospho-D-gluconate <=> 2-Dehydro-3-deoxy-6-phospho-D-gluconate + H2O (R02036, EC 4.2.1.12). Catalysed by phosphogluconate dehydratase: edd (KI616_16950).
4. 2-Dehydro-3-deoxy-6-phospho-D-gluconate <=> D-Glyceraldehyde 3-phosphate + Pyruvate (R05605, EC 4.1.2.14). Catalysed by 2-dehydro-3-deoxyphosphogluconate aldolase / (4S)-4-hydroxy-2-oxoglutarate aldolase: eda (KI616_16955).

[Pentose phosphate pathway (Pentose phosphate cycle) (module M00004, partly present)]
1. beta-D-Glucose 6-phosphate => D-Glucono-1,5-lactone 6-phosphate. Reaction R02736 (zwf), as in step 1 of module M00008. Alternatively: beta-D-Glucose 6-phosphate + NAD+ <=> D-Glucono-1,5-lactone 6-phosphate + NADH + H+ (R10907, EC 1.1.1.363). Catalysed by glucose-6-phosphate 1-dehydrogenase: zwf.
2. D-Glucono-1,5-lactone 6-phosphate => 6-Phospho-D-gluconate. Reaction R02035 (pgl, KI616_07035), as in step 2 of module M00008.
3. 6-Phospho-D-gluconate => D-Ribulose 5-phosphate. Reaction R01528 or R10221. No gene is listed for this step.
4. D-Ribulose 5-phosphate <=> D-Xylulose 5-phosphate. Reaction R01529 (rpe), as in step 4 of module M00007.
5. From the product of step 3: D-Ribulose 5-phosphate <=> D-Ribose 5-phosphate. Reaction R01056 (rpiA), as in step 5 of module M00007.
6. D-Ribose 5-phosphate + D-Xylulose 5-phosphate <=> Sedoheptulose 7-phosphate + D-Glyceraldehyde 3-phosphate. Reaction R01641 (tkt), as in step 3 of module M00007.
7. Sedoheptulose 7-phosphate + D-Glyceraldehyde 3-phosphate <=> D-Erythrose 4-phosphate + D-Fructose 6-phosphate. Reaction R08575 (tal), as in step 2 of module M00007.
8. D-Erythrose 4-phosphate + D-Xylulose 5-phosphate <=> D-Fructose 6-phosphate + D-Glyceraldehyde 3-phosphate. Reaction R01067 (tkt), as in step 1 of module M00007.
9. D-Fructose 6-phosphate <=> alpha-D-Glucose 6-phosphate. alpha-D-Glucose 6-phosphate <=> D-Fructose 6-phosphate (R13199, EC 5.3.1.9). Catalysed by glucose-6-phosphate isomerase: pgi (KI616_16960).
10. alpha-D-Glucose 6-phosphate <=> beta-D-Glucose 6-phosphate (R02739, EC 5.3.1.9). Catalysed by glucose-6-phosphate isomerase: pgi.

[Formaldehyde assimilation, ribulose monophosphate pathway (module M00345, partly present)]
1. D-Ribulose 5-phosphate + Formaldehyde <=> D-arabino-Hex-3-ulose 6-phosphate. Reaction R05338. No gene is listed for this step.
2. D-arabino-Hex-3-ulose 6-phosphate <=> D-Fructose 6-phosphate. Reaction R05339. No gene is listed for this step.
3. D-Fructose 6-phosphate => D-Fructose 1,6-bisphosphate. ATP + D-Fructose 6-phosphate <=> ADP + D-Fructose 1,6-bisphosphate (R00756, EC 2.7.1.11). Catalysed by 6-phosphofructokinase 2: KI616_26545; ATP-dependent phosphofructokinase / diphosphate-dependent phosphofructokinase: KI616_22650.
4. D-Fructose 1,6-bisphosphate <=> D-Glyceraldehyde 3-phosphate. D-Fructose 1,6-bisphosphate <=> Glycerone phosphate + D-Glyceraldehyde 3-phosphate (R01068, EC 4.1.2.13). Catalysed by fructose-bisphosphate aldolase, class II: fba (KI616_20210), fba (KI616_25515).

[Further reactions]
- D-Ribose 5-phosphate <=> 5-Phospho-alpha-D-ribose 1-diphosphate. ATP + D-Ribose 5-phosphate <=> AMP + 5-Phospho-alpha-D-ribose 1-diphosphate (R01049, EC 2.7.6.1). Catalysed by ribose-phosphate pyrophosphokinase: KI616_07450, KI616_14260.
- D-Glyceraldehyde => D-Glycerate. D-Glyceraldehyde + H2O + Oxidized ferredoxin <=> D-Glycerate + H+ + Reduced ferredoxin (R08571, EC 1.2.7.5). Catalysed by aldehyde:ferredoxin oxidoreductase: KI616_09275.
- D-Fructose 6-phosphate <=> D-Fructose 1,6-bisphosphate. Diphosphate + D-Fructose 6-phosphate <=> Orthophosphate + D-Fructose 1,6-bisphosphate (R00764, EC 2.7.1.90). Catalysed by ATP-dependent phosphofructokinase / diphosphate-dependent phosphofructokinase: KI616_22650.
- D-Fructose 1,6-bisphosphate => D-Fructose 6-phosphate. D-Fructose 1,6-bisphosphate + H2O <=> D-Fructose 6-phosphate + Orthophosphate (R00762, EC 3.1.3.11). Catalysed by fructose-1,6-bisphosphatase I / sedoheptulose-1,7-bisphosphatase: KI616_20240; fructose-1,6-bisphosphatase I: KI616_08190.
- alpha-D-Glucose 6-phosphate <=> beta-D-Fructose 6-phosphate (R02740, EC 5.3.1.9). Catalysed by glucose-6-phosphate isomerase: pgi.
- D-Gluconic acid => 6-Phospho-D-gluconate. ATP + D-Gluconic acid <=> ADP + 6-Phospho-D-gluconate (R01737, EC 2.7.1.12). Catalysed by gluconokinase: KI616_17170.
- D-Gluconic acid <=> 2-Keto-D-gluconic acid. D-Gluconic acid + NADP+ <=> 2-Keto-D-gluconic acid + NADPH + H+ (R01739, EC 1.1.1.215). Catalysed by glyoxylate/hydroxypyruvate/2-ketogluconate reductase: KI616_17655.
- D-Glycerate => 2-Phospho-D-glycerate. D-Glycerate + ATP <=> 2-Phospho-D-glycerate + ADP (R08572, EC 2.7.1.165). Catalysed by glycerate 2-kinase: KI616_11950, KI616_21260.
- alpha-D-Ribose 1-phosphate <=> D-Ribose 5-phosphate (R01057, EC 5.4.2.2). Catalysed by phosphoglucomutase: KI616_16875.
- D-Ribose 1,5-bisphosphate => 5-Phospho-alpha-D-ribose 1-diphosphate. D-Ribose 1,5-bisphosphate + ATP <=> 5-Phospho-alpha-D-ribose 1-diphosphate + ADP (R06836, EC 2.7.4.23). Catalysed by ribose 1,5-bisphosphokinase: phnN (KI616_16655).

[Modules complete in this genome]
- PRPP biosynthesis, ribose-5P => PRPP (M00005)
- Pentose phosphate pathway, non-oxidative phase, fructose-6P => ribose-5P (M00007)
- Entner-Doudoroff pathway, glucose-6P => glyceraldehyde-3P + pyruvate (M00008)
